# Glycine, serine and threonine metabolism - Francisella marina
KEGG pathway fmi00260
Organism: Francisella marina (Prokaryotes > Bacteria > other Gammaproteobacteria > Francisella)
Genes are placed on KEGG's reference pathway by orthology. The organism may not use every step.
Class: Metabolism > Amino acid metabolism

## Threonine biosynthesis, aspartate => homoserine => threonine (module M00018, complete in this genome)
1) L-Aspartate => 4-Phospho-L-aspartate. ATP + L-Aspartate <=> ADP + 4-Phospho-L-aspartate (R00480, EC 2.7.2.4). Catalysed by aspartate kinase: F0R74_07830, lysC (F0R74_08120); bifunctional aspartokinase / homoserine dehydrogenase 1: thrA (F0R74_01045).
2) 4-Phospho-L-aspartate => L-Aspartate 4-semialdehyde. L-Aspartate 4-semialdehyde + Orthophosphate + NADP+ <=> 4-Phospho-L-aspartate + NADPH + H+ (R02291, EC 1.2.1.11). Catalysed by aspartate-semialdehyde dehydrogenase: asd (F0R74_01040).
3) L-Aspartate 4-semialdehyde <=> L-Homoserine. L-Homoserine + NAD+ <=> L-Aspartate 4-semialdehyde + NADH + H+ (R01773, EC 1.1.1.3). Catalysed by bifunctional aspartokinase / homoserine dehydrogenase 1: thrA. Alternatively: L-Homoserine + NADP+ <=> L-Aspartate 4-semialdehyde + NADPH + H+ (R01775, EC 1.1.1.3). Catalysed by bifunctional aspartokinase / homoserine dehydrogenase 1: thrA.
4) L-Homoserine => O-Phospho-L-homoserine. ATP + L-Homoserine <=> ADP + O-Phospho-L-homoserine (R01771, EC 2.7.1.39). Catalysed by homoserine kinase: F0R74_01050.
5) O-Phospho-L-homoserine => L-Threonine. O-Phospho-L-homoserine + H2O <=> L-Threonine + Orthophosphate (R01466, EC 4.2.3.1). Catalysed by threonine synthase: thrC (F0R74_01055), thrC (F0R74_02205).

## Serine biosynthesis, glycerate-3P => serine (module M00020, complete in this genome)
1) 3-Phospho-D-glycerate <=> 3-Phosphonooxypyruvate. 3-Phospho-D-glycerate + NAD+ <=> 3-Phosphonooxypyruvate + NADH + H+ (R01513, EC 1.1.1.95). Catalysed by D-3-phosphoglycerate dehydrogenase / 2-oxoglutarate reductase: serA (F0R74_05040).
2) 3-Phosphonooxypyruvate <=> O-Phospho-L-serine. O-Phospho-L-serine + 2-Oxoglutarate <=> 3-Phosphonooxypyruvate + L-Glutamate (R04173, EC 2.6.1.52). Catalysed by phosphoserine aminotransferase: serC (F0R74_03890).
3) O-Phospho-L-serine => L-Serine. O-Phospho-L-serine + H2O <=> L-Serine + Orthophosphate (R00582, EC 3.1.3.3). Catalysed by phosphoserine phosphatase: F0R74_01895.

## Glycine cleavage system (module M00621, complete in this genome)
1) Glycine + Lipoylprotein <=> [Protein]-S8-aminomethyldihydrolipoyllysine + CO2 (R03425, EC 1.4.4.2). Catalysed by glycine cleavage system P protein (glycine dehydrogenase) subunit 1: F0R74_00940; glycine cleavage system P protein (glycine dehydrogenase) subunit 2: F0R74_00945.
2) [Protein]-S8-aminomethyldihydrolipoyllysine + Tetrahydrofolate <=> Dihydrolipoylprotein + 5,10-Methylenetetrahydrofolate + Ammonia (R04125, EC 2.1.2.10). Catalysed by glycine cleavage system T protein (aminomethyltransferase): gcvT (F0R74_00930).
3) Dihydrolipoylprotein => Lipoylprotein. Dihydrolipoylprotein + NAD+ <=> Lipoylprotein + NADH + H+ (R03815, EC 1.8.1.4). Catalysed by dihydrolipoyl dehydrogenase: lpdA (F0R74_06365).
4) From the substrate of step 2: Glycine + Tetrahydrofolate => Ammonia + 5,10-Methylenetetrahydrofolate. Glycine + Tetrahydrofolate + NAD+ <=> 5,10-Methylenetetrahydrofolate + Ammonia + CO2 + NADH + H+ (R01221, EC 1.4.1.27). Catalysed by glycine cleavage system P protein (glycine dehydrogenase) subunit 1: F0R74_00940; glycine cleavage system P protein (glycine dehydrogenase) subunit 2: F0R74_00945; dihydrolipoyl dehydrogenase: lpdA; glycine cleavage system T protein (aminomethyltransferase): gcvT; glycine cleavage system H protein: gcvH (F0R74_00935), gcvH (F0R74_04680).

## Further reactions
L-Aspartate 4-semialdehyde => L-2,4-Diaminobutanoate. L-Glutamate + L-Aspartate 4-semialdehyde <=> 2-Oxoglutarate + L-2,4-Diaminobutanoate (R06977, EC 2.6.1.76). Catalysed by diaminobutyrate-2-oxoglutarate transaminase: F0R74_07835.
Glycine <=> L-Serine. 5,10-Methylenetetrahydrofolate + Glycine + H2O <=> Tetrahydrofolate + L-Serine (R00945, EC 2.1.2.1). Catalysed by glycine hydroxymethyltransferase: F0R74_05085.
L-Serine => Pyruvate. L-Serine <=> Pyruvate + Ammonia (R00220, EC 4.3.1.17). Catalysed by L-serine dehydratase: F0R74_01945.
Betaine => N,N-Dimethylglycine. Betaine + L-Homocysteine <=> N,N-Dimethylglycine + L-Methionine (R02821, EC 2.1.1.5). Catalysed by betaine-homocysteine S-methyltransferase: F0R74_09025, F0R74_09035.
L-Cystathionine <=> L-Cysteine. L-Cystathionine + H2O <=> L-Cysteine + Ammonia + 2-Oxobutanoate (R01001, EC 4.4.1.1). Catalysed by cystathionine gamma-lyase: F0R74_09040.
L-2,4-Diaminobutanoate => 1,3-Diaminopropane. L-2,4-Diaminobutanoate <=> 1,3-Diaminopropane + CO2 (R07650, EC 4.1.1.86). Catalysed by L-2,4-diaminobutyrate decarboxylase: F0R74_07840.
Glycine <=> L-2-Amino-3-oxobutanoic acid. Acetyl-CoA + Glycine <=> CoA + L-2-Amino-3-oxobutanoic acid (R00371, EC 2.3.1.29). Catalysed by glycine C-acetyltransferase: F0R74_01510.
L-Threonine => L-2-Amino-3-oxobutanoic acid. L-Threonine + NAD+ <=> L-2-Amino-3-oxobutanoic acid + NADH + H+ (R01465, EC 1.1.1.103). Catalysed by threonine 3-dehydrogenase: F0R74_01505.
L-Serine => Phosphatidylserine. CDP-diacylglycerol + L-Serine <=> CMP + Phosphatidylserine (R01800, EC 2.7.8.8). Catalysed by CDP-diacylglycerol---serine O-phosphatidyltransferase: F0R74_00205.
L-Serine => L-Tryptophan. L-Serine + Indoleglycerol phosphate <=> L-Tryptophan + D-Glyceraldehyde 3-phosphate + H2O (R02722, EC 4.2.1.20). Catalysed by tryptophan synthase alpha chain: trpA (F0R74_08180); tryptophan synthase beta chain: trpB (F0R74_08175).
2-Phospho-D-glycerate <=> 3-Phospho-D-glycerate (R01518, EC 5.4.2.12). Catalysed by 2,3-bisphosphoglycerate-independent phosphoglycerate mutase: F0R74_01695.

## Modules complete in this genome
Serine biosynthesis, glycerate-3P => serine (M00020)
Threonine biosynthesis, aspartate => homoserine => threonine (M00018)
Glycine cleavage system (M00621)
